Clusters of the STRING functional association network
Organism: Acinetobacter gerneri

LysR substrate binding domain: F960_01857; F960_03999; F960_00462; F960_02481; F960_02425
LysR substrate binding domain: F960_03275; F960_04108; F960_04263; F960_02923; F960_03561
Mixed, incl. Regulation of cellular amine metabolic process, and Positive regulation of gene expression: F960_00064; F960_01628; F960_02990; F960_02975; F960_00771; F960_00778
Mixed, incl. Cytosolic acyl coenzyme A thioester hydrolase, and Tetracyclin repressor-like, C-terminal domain: F960_00821; F960_00822; F960_00823; F960_00824; F960_00825; F960_00826; F960_00827
Cell death, and EF-G domain III/V-like: F960_02785; F960_02784; F960_02783; F960_02782; F960_00921; F960_00920; hflX
Aldo/keto reductase family, and OsmC/Ohr family: F960_04282; F960_04281; F960_04280; F960_03161; F960_03163
Mixed, incl. L-phenylalanine catabolic process, and FAD-binding domain: F960_02104; F960_02105; F960_02106; F960_02107; F960_02108; F960_02109; F960_02385; F960_02384; F960_02383; F960_02382; F960_02380; F960_02379; F960_02378
Mixed, incl. L-phenylalanine catabolic process, and Extradiol ring-cleavage dioxygenase, class I /II: F960_02385; F960_02384; F960_02383; F960_02382; F960_02380; F960_02379; F960_02378
Mixed, incl. Cupin 2, conserved barrel, and Glutathione S-transferases, class Zeta: F960_02104; F960_02105; F960_02106; F960_02107; F960_02108
Mixed, incl. Outer membrane protein transport protein (OMPP1/FadL/TodX), and CSLREA domain: F960_01061; F960_01805; F960_01806; F960_01807; F960_01809; F960_01810; F960_01811; F960_02986; F960_02974; F960_01525; F960_03463; F960_03462; F960_03461
Mixed, incl. Outer membrane protein transport protein (OMPP1/FadL/TodX), and Protein adenylylation: F960_01061; F960_02986; F960_02974; F960_01525; F960_03463; F960_03462; F960_03461
Mixed, incl. CSLREA domain, and Regulation of DNA-templated DNA replication: F960_01805; F960_01806; F960_01807; F960_01809; F960_01810; F960_01811
Mixed, incl. Antiport, and DUF465 superfamily: F960_04031; F960_04032; F960_04033; F960_04034; F960_04035
Mostly uncharacterized, incl. RNA polymerase binding, and ChrR-like cupin domain: F960_02291; F960_02290; F960_02289; F960_01231; F960_01228; F960_01227; F960_01226; F960_01371; F960_01372; F960_01373; F960_01374; F960_01375; F960_01376; F960_01377; F960_01378; F960_01379; F960_01380; F960_01381; F960_01382; F960_01383; F960_01384; F960_02303; F960_02302; F960_02301; F960_02300; greB; F960_03781; F960_02719; F960_02718; F960_02717
Mostly uncharacterized, incl. ChrR-like cupin domain, and Flavin containing amine oxidoreductase: F960_01231; F960_01228; F960_01227; F960_01226; F960_01371; F960_01372; F960_01373; F960_01374; F960_01375; F960_01376; F960_01377; F960_01378; F960_01379; F960_01380; F960_01381; F960_01382; F960_01383; F960_01384; F960_03781; F960_02719; F960_02718; F960_02717
Mixed, incl. Flavin containing amine oxidoreductase, and ThiF family: F960_01371; F960_01372; F960_01373; F960_01374; F960_01375; F960_01376; F960_01377; F960_01378; F960_01379; F960_01380; F960_01381; F960_01382; F960_01383; F960_01384
Flavin containing amine oxidoreductase, and ChrR-like cupin domain: F960_01372; F960_01373; F960_01374; F960_01375; F960_01376
Mixed, incl. ThiF family, and HNH nuclease: F960_01380; F960_01381; F960_01382; F960_01383; F960_01384
Mixed, incl. Sigma factor activity, and ChrR-like cupin domain: F960_01231; F960_01228; F960_01227; F960_01226; F960_03781; F960_02719; F960_02718; F960_02717
RNA polymerase binding, and Phage integrase family: F960_02291; F960_02290; F960_02289; F960_02303; F960_02302; F960_02301; F960_02300; greB
Mixed, incl. LysE type translocator, and Transcription regulator HTH-like: F960_03173; F960_03174; F960_01197; F960_01196; F960_01195; F960_01194; F960_03027; F960_02200; F960_02199; F960_02198; F960_04301; F960_02029; F960_03054; F960_04279; F960_04278; F960_01737; F960_01738; F960_02971; F960_01182; F960_01181; F960_01180; F960_01179; F960_03152; F960_00684; F960_00658; F960_02268; F960_02269; F960_02270; F960_00995; F960_04050; F960_04051; F960_04052; F960_04053; F960_03565; F960_02707; F960_02706; F960_00875; F960_00515
Mixed, incl. LysE type translocator, and Transcription regulator HTH-like: F960_03173; F960_03174; F960_01197; F960_01196; F960_01195; F960_01194; F960_03027; F960_02029; F960_03054; F960_04279; F960_04278; F960_01737; F960_01738; F960_02971; F960_03152; F960_00684; F960_02268; F960_02269; F960_02270; F960_00995; F960_04050; F960_04051; F960_04052; F960_04053; F960_00875; F960_00515
LysE type translocator, and Transcription regulator HTH-like: F960_03173; F960_03174; F960_03027; F960_02029; F960_03054; F960_02971; F960_03152; F960_00684; F960_02268; F960_02269; F960_02270; F960_00995; F960_04050; F960_04051; F960_04052; F960_04053; F960_00875; F960_00515
LysE type translocator: F960_03173; F960_03174; F960_03027; F960_02029; F960_03054; F960_02971; F960_00684; F960_00995; F960_00875; F960_00515
LysE type translocator: F960_03054; F960_00684; F960_00995; F960_00875; F960_00515
Mixed, incl. Transcription regulator HTH-like, and Basal transcription factors: F960_01197; F960_01196; F960_01195; F960_01194; F960_01737; F960_01738
Mixed, incl. Small GTP-binding protein domain, and Peptidase S1C: F960_02506; F960_02504; F960_02503; era; rnc; F960_02500; F960_02499; lepA; F960_02496; F960_02495
Mixed, incl. Sulfite exporter TauE/SafE, and Amino acid permease: F960_02200; F960_02199; F960_02198; F960_04301; F960_01182; F960_01181; F960_01180; F960_01179; F960_00658; F960_03565; F960_02707; F960_02706
Mixed, incl. Sulfite exporter TauE/SafE, and Cys/Met metabolism PLP-dependent enzyme: F960_02198; F960_04301; F960_00658; F960_03565; F960_02707; F960_02706
Mixed, incl. DNA binding HTH domain, AraC-type, and Flavodoxin-like fold: F960_02493; F960_02492; F960_02491; F960_04200; azoR; azoR-2; F960_01854; F960_01853; F960_01852; F960_02288; ttcA; F960_04305; F960_04304; F960_02761; F960_03039; F960_02623; F960_01742; F960_01741; F960_01107; F960_01106; F960_01105; F960_02577; F960_02578; F960_00683; F960_00682; F960_00973; F960_00971; F960_00970; F960_00969; F960_00968; F960_00967; F960_00537; F960_00456
Mixed, incl. mRNA processing, and K Homology domain, type 2: era; rnc; F960_02500; F960_02499; lepA
Mixed, incl. DNA binding HTH domain, AraC-type, and Alkylhydroperoxidase AhpD core: F960_02493; F960_02492; F960_02491; F960_01854; F960_01853; F960_01852; F960_04305; F960_04304; F960_02761; F960_03039; F960_02623; F960_01742; F960_01741; F960_02577; F960_02578; F960_00973; F960_00971; F960_00970; F960_00969; F960_00968; F960_00967; F960_00537; F960_00456
Mixed, incl. Rhamnose metabolism, and AraC-binding-like domain: F960_02493; F960_02492; F960_02491; F960_04305; F960_04304; F960_02761; F960_03039; F960_02623; F960_02577; F960_02578; F960_00537; F960_00456
AraC-binding-like domain, and HTH domain AraC-type, conserved site: F960_02761; F960_03039; F960_02623; F960_02577; F960_02578
Mixed, incl. DNA-binding transcription repressor activity, and HTH domain AraC-type, conserved site: F960_00971; F960_00970; F960_00969; F960_00968; F960_00967
Mixed, incl. Flavodoxin-like fold, and Tetracyclin repressor-like, C-terminal domain: F960_04200; azoR; azoR-2; F960_01107; F960_01106; F960_01105
Mixed, incl. Acyl-coenzyme A thioesterase 13, and CENP-V/GFA domain: F960_02511; F960_02512; F960_02513; F960_02514; F960_02515; F960_02516
Mixed, incl. Toxin HigB-like, and Uncharacterized protein HI1420: F960_00013; F960_00014; F960_00015; F960_00016; F960_00297; F960_00296; F960_00295; F960_00340; F960_02743; F960_02742; F960_01641; F960_01640; F960_01639; F960_00926; F960_00922
Toxin HigB-like, and Uncharacterized protein HI1420: F960_00013; F960_00014; F960_00015; F960_00016; F960_02743; F960_02742
Mixed, incl. AzlC protein, and Branched-chain amino acid transport, AzlD: F960_01641; F960_01640; F960_01639; F960_00926; F960_00922
